Organism: Arabidopsis thaliana
Source: PlantRegMap

Targets from ChIP-seq or literature (5):
ABI2, HCHIB, LTI65, PDF1.2, RAB18

Regulon: ERF4 targets
Transcription factor gene: AT3G15210
